# Carbon fixation pathways in prokaryotes - Fusobacterium animalis 7_1
KEGG pathway fne00720
Organism: Fusobacterium animalis 7_1 (Prokaryotes > Bacteria > Fusobacteriota > Fusobacterium)
Projected from a reference pathway through KEGG orthologs, so not all of it need apply to this organism.
Class: Metabolism > Energy metabolism

Carbon fixation is an important pathway for autotrophs living in various environments. Plants and cyanobacteria fix CO2 as organic compounds using solar energy mainly by the reductive pentose phosphate cycle (also called Calvin cycle, Calvin-Benson cycle, or Calvin-Benson-Bassham cycle). There are, at least, five additional carbon fixation pathways known to exist in autotrophic bacteria and archaea, which differ in reducing compounds, energy source, and oxygen sensitivity of enzymes. (i) The reductive citric acid cycle (Arnon-Buchanan cycle) is found in microaerophiles and anaerobes, such as green sulfur bacteria. In one complete turn of this cycle, four molecules of CO2 are fixed by the enzymes that are sensitive to oxygen, resulting in the production of one molecule of oxaloacetate, which is itself an intermediate of the cycle. (ii) The reductive acetyl-CoA pathway (Wood-Ljungdahl pathway) is found in strictly anaerobic bacteria and archaea (Proteobacteria, Planctomycetes, Spirochaetes, and Euryarchaeota), some of which are methane-forming. A bifunctional enzyme, carbon monoxide dehydrogenase/acetyl-CoA synthase, catalyzes the reactions from CO2 to CO and from CO2 to a methyl group, and then to generate acetyl-CoA. (iii) The 3-hydroxypropionate bicycle is found in some green non-sulphur bacteria of the family Chloroflexaceae. In one complete turn of this bicycle, three molecules of bicarbonate are converted into one molecule of pyruvate. In addition, this bicycle provides the secondary benefit of useful intermediates for biosynthesis: acetyl-CoA, glyoxylate, and succinyl-CoA. (iv) The hydroxypropionate-hydroxybutyrate cycle is found in aerobic Crenarchaeota, Acidianus, Metallosphaera, and Sulfolobales. Some of the intermediates and the carboxylation reactions are the same as in the 3-hydroxypropionate bicycle. One complete turn of this cycle generates two molecules of acetyl-CoA, one of which is reutilized in the the cycle and the other is removed for cell material biosynthesis. (v) The dicarboxylate-hydroxybutyrate cycle was named after its intermediates: succinate (a kind of dicarboxylate) and hydroxybutyrate. This cycle has been found only in Ignicoccus hospitals, a strictly anaerobic hyperthermophilic archaea. Recent genome study suggests that this cycle may exist in Desulfurococcales (to which Ignicoccus belongs) and Thermoproteales (a taxon close to the origin of archaea). The first half of the cycle, from acetyl-CoA to succinate-CoA, corresponds to the reductive citric acid cycle and the latter half of the cycle, from succinate-CoA to two molecules of acetyl-CoA, corresponds to the hydroxypropionate-hydroxybutyrate cycle.

## Phosphate acetyltransferase-acetate kinase pathway, acetyl-CoA => acetate (module M00579, complete in this genome)
(1) Acetyl-CoA <=> Acetyl phosphate. Acetyl-CoA + Orthophosphate <=> CoA + Acetyl phosphate (R00230, EC 2.3.1.8). Catalysed by phosphate acetyltransferase: FSDG_00803; putative phosphotransacetylase: FSDG_02012.
(2) Acetyl phosphate <=> Acetate. ATP + Acetate <=> ADP + Acetyl phosphate (R00315, EC 2.7.2.1). Catalysed by acetate kinase: FSDG_00804.

## Further reactions
Acetyl-CoA => Malonyl-CoA. ATP + Acetyl-CoA + HCO3- <=> ADP + Orthophosphate + Malonyl-CoA (R00742, EC 6.4.1.2). Catalysed by acetyl-CoA carboxylase carboxyl transferase subunit alpha: FSDG_01783; acetyl-CoA carboxylase carboxyl transferase subunit beta: FSDG_01782.
Acetoacetyl-CoA => Acetyl-CoA. 2 Acetyl-CoA <=> CoA + Acetoacetyl-CoA (R00238, EC 2.3.1.9). Catalysed by acetyl-CoA C-acetyltransferase: FSDG_01047.
Acetyl-CoA => Pyruvate. 2 Reduced ferredoxin + Acetyl-CoA + CO2 + 2 H+ <=> 2 Oxidized ferredoxin + Pyruvate + CoA (R01196, EC 1.2.7.1). Catalysed by pyruvate-ferredoxin/flavodoxin oxidoreductase: FSDG_00805, FSDG_01305.
Acetyl-CoA => Pyruvate. Pyruvate + CoA + Oxidized flavodoxin <=> Acetyl-CoA + CO2 + Reduced flavodoxin (R10866, EC 1.2.8.1). Catalysed by pyruvate-ferredoxin/flavodoxin oxidoreductase: FSDG_00805, FSDG_01305.
Pyruvate => Phosphoenolpyruvate. ATP + Pyruvate + Orthophosphate <=> AMP + Phosphoenolpyruvate + Diphosphate (R00206, EC 2.7.9.1). Catalysed by pyruvate, orthophosphate dikinase: FSDG_00403.
Formate + Tetrahydrofolate => 10-Formyltetrahydrofolate. Tetrahydrofolate + Formate + ATP <=> ADP + Orthophosphate + 10-Formyltetrahydrofolate (R00943, EC 6.3.4.3). Catalysed by formate--tetrahydrofolate ligase: FSDG_02179.
10-Formyltetrahydrofolate => 5,10-Methenyltetrahydrofolate. 5,10-Methenyltetrahydrofolate + H2O <=> 10-Formyltetrahydrofolate + H+ (R01655, EC 3.5.4.9). Catalysed by methylenetetrahydrofolate dehydrogenase (NADP+) / methenyltetrahydrofolate cyclohydrolase: FSDG_01731; methenyltetrahydrofolate cyclohydrolase: FSDG_00335.
5,10-Methenyltetrahydrofolate => 5,10-Methylenetetrahydrofolate. 5,10-Methylenetetrahydrofolate + NADP+ <=> 5,10-Methenyltetrahydrofolate + NADPH (R01220, EC 1.5.1.5). Catalysed by methylenetetrahydrofolate dehydrogenase (NADP+) / methenyltetrahydrofolate cyclohydrolase: FSDG_01731.
5,10-Methylenetetrahydrofolate => 5-Methyltetrahydrofolate. 5-Methyltetrahydrofolate + NAD+ <=> 5,10-Methylenetetrahydrofolate + NADH + H+ (R07168, EC 1.5.1.54). Catalysed by methylenetetrahydrofolate reductase (NADH): FSDG_02059.

## Modules complete in this genome
Phosphate acetyltransferase-acetate kinase pathway, acetyl-CoA => acetate (M00579)
